# ORGLA04G0175900 targets

Organism: Oryza glaberrima
Source: PlantRegMap

Genes with the motif in their promoter (441):
EPlOGLG00000000906, EPlOGLG00000001849, EPlOGLG00000002174, EPlOGLG00000002244, EPlOGLG00000002445, EPlOGLG00000002834, EPlOGLG00000003098, EPlOGLG00000003404, EPlOGLG00000003503, EPlOGLG00000003985, EPlOGLG00000004505, EPlOGLG00000004702, EPlOGLG00000004801, EPlOGLG00000004856, EPlOGLG00000004886, EPlOGLG00000004969, EPlOGLG00000005289, EPlOGLG00000005645, EPlOGLG00000006144, EPlOGLG00000006239, EPlOGLG00000006916, EPlOGLG00000007083, EPlOGLG00000007919, EPlOGLG00000008464, EPlOGLG00000008487,
EPlOGLG00000008539, EPlOGLG00000009426, EPlOGLG00000010498, EPlOGLG00000010520, EPlOGLG00000011130, EPlOGLG00000011368, EPlOGLG00000011695, EPlOGLG00000012133, EPlOGLG00000012465, EPlOGLG00000012466, EPlOGLG00000012496, EPlOGLG00000012736, EPlOGLG00000012816, EPlOGLG00000013626, EPlOGLG00000014311, EPlOGLG00000014809, EPlOGLG00000014821, EPlOGLG00000015145, EPlOGLG00000015218, EPlOGLG00000015632, EPlOGLG00000015940, EPlOGLG00000016849, EPlOGLG00000016938, EPlOGLG00000017014, EPlOGLG00000017086,
EPlOGLG00000017555, EPlOGLG00000017585, EPlOGLG00000018143, EPlOGLG00000018182, EPlOGLG00000018565, EPlOGLG00000018626, EPlOGLG00000018858, EPlOGLG00000019025, EPlOGLG00000019344, EPlOGLG00000019403, EPlOGLG00000019665, EPlOGLG00000020037, EPlOGLG00000020194, EPlOGLG00000020197, EPlOGLG00000020392, EPlOGLG00000020469, EPlOGLG00000021032, EPlOGLG00000021058, EPlOGLG00000021169, EPlOGLG00000021234, EPlOGLG00000021284, EPlOGLG00000021528, EPlOGLG00000021630, EPlOGLG00000021708, EPlOGLG00000021979,
EPlOGLG00000022041, EPlOGLG00000022467, EPlOGLG00000023125, EPlOGLG00000023126, EPlOGLG00000023130, EPlOGLG00000023138, EPlOGLG00000023143, EPlOGLG00000023195, EPlOGLG00000023201, EPlOGLG00000023535, EPlOGLG00000023760, EPlOGLG00000023820, EPlOGLG00000023995, EPlOGLG00000024067, EPlOGLG00000024274, EPlOGLG00000024835, EPlOGLG00000024880, EPlOGLG00000024923, EPlOGLG00000025016, EPlOGLG00000025265, EPlOGLG00000025402, EPlOGLG00000025664, EPlOGLG00000025689, EPlOGLG00000025784, EPlOGLG00000025944,
EPlOGLG00000026335, EPlOGLG00000026390, EPlOGLG00000026566, EPlOGLG00000026575, EPlOGLG00000026870, EPlOGLG00000027034, EPlOGLG00000027064, EPlOGLG00000027124, EPlOGLG00000027394, EPlOGLG00000027437, EPlOGLG00000027438, EPlOGLG00000027439, EPlOGLG00000027764, EPlOGLG00000028427, EPlOGLG00000028468, EPlOGLG00000028485, EPlOGLG00000028638, EPlOGLG00000028649, EPlOGLG00000028650, EPlOGLG00000028904, EPlOGLG00000028983, EPlOGLG00000029262, EPlOGLG00000029386, EPlOGLG00000029430, EPlOGLG00000029442,
EPlOGLG00000029542, EPlOGLG00000029631, EPlOGLG00000029877, EPlOGLG00000030422, EPlOGLG00000030456, EPlOGLG00000030611, EPlOGLG00000031044, EPlOGLG00000031248, EPlOGLG00000031250, EPlOGLG00000031679, EPlOGLG00000031944, EPlOGLG00000032135, EPlOGLG00000032137, EPlOGLG00000032146, EPlOGLG00000032149, EPlOGLG00000032368, EPlOGLG00000032554, EPlOGLG00000032690, EPlOGLG00000032821, EPlOGLG00000032960, EPlOGLG00000033084, EPlOGLG00000033489, EPlOGLG00000033597, EPlOGLG00000033598, EPlOGLG00000033779,
EPlOGLG00000033781, EPlOGLG00000033978, EPlOGLG00000034052, EPlOGLG00000035006, EPlOGLG00000035025, EPlOGLG00000035165, EPlOGLG00000035311, EPlOGLG00000035693, EPlOGLG00000036268, EPlOGLG00000036596, EPlOGLG00000036694, EPlOGLG00000036903, EPlOGLG00000036995, EPlOGLG00000037102, EPlOGLG00000037661, EPlOGLG00000037974, EPlOGLG00000038139, EPlOGLG00000038165, EPlOGLG00000038313, EPlOGLG00000038407, EPlOGLG00000038675, EPlOGLG00000038801, EPlOGLG00000038822, EPlOGLG00000039355, EPlOGLG00000039642,
EPlOGLG00000040413, ORGLA01G0007600, ORGLA01G0008000, ORGLA01G0019200, ORGLA01G0020400, ORGLA01G0020700, ORGLA01G0022900, ORGLA01G0057300, ORGLA01G0062500, ORGLA01G0100900, ORGLA01G0112000, ORGLA01G0148800, ORGLA01G0182600, ORGLA01G0189000, ORGLA01G0240400, ORGLA01G0263400, ORGLA01G0276800, ORGLA01G0278800, ORGLA01G0278900, ORGLA01G0294400, ORGLA01G0295200, ORGLA01G0296600, ORGLA01G0299800, ORGLA01G0302400, ORGLA01G0307700,
ORGLA01G0327900, ORGLA01G0328000, ORGLA01G0370600, ORGLA02G0005200, ORGLA02G0013500, ORGLA02G0020900, ORGLA02G0024400, ORGLA02G0029300, ORGLA02G0032800, ORGLA02G0035800, ORGLA02G0038000, ORGLA02G0043800, ORGLA02G0064800, ORGLA02G0065700, ORGLA02G0092300, ORGLA02G0099900, ORGLA02G0170400, ORGLA02G0196000, ORGLA02G0204200, ORGLA02G0212300, ORGLA02G0216200, ORGLA02G0221600, ORGLA02G0225700, ORGLA02G0232100, ORGLA02G0293000,
ORGLA02G0298500, ORGLA02G0301500, ORGLA02G0310600, ORGLA02G0326400, ORGLA02G0335800, ORGLA03G0011800, ORGLA03G0013100, ORGLA03G0015100, ORGLA03G0015700, ORGLA03G0016100, ORGLA03G0082800, ORGLA03G0097800, ORGLA03G0103800, ORGLA03G0104000, ORGLA03G0110900, ORGLA03G0154700, ORGLA03G0159100, ORGLA03G0164300, ORGLA03G0180900, ORGLA03G0196000, ORGLA03G0202900, ORGLA03G0217700, ORGLA03G0218600, ORGLA03G0219600, ORGLA03G0225100,
ORGLA03G0249200, ORGLA03G0252500, ORGLA03G0258400, ORGLA03G0272300, ORGLA03G0291400, ORGLA03G0296600, ORGLA03G0302700, ORGLA03G0325600, ORGLA03G0329600, ORGLA03G0329700, ORGLA03G0333100, ORGLA03G0335900, ORGLA03G0362600, ORGLA03G0363000, ORGLA03G0365400, ORGLA03G0365600, ORGLA03G0370500, ORGLA03G0389500, ORGLA03G0406200, ORGLA04G0010800, ORGLA04G0023900, ORGLA04G0032000, ORGLA04G0059000, ORGLA04G0086800, ORGLA04G0094600,
ORGLA04G0099700, ORGLA04G0102500, ORGLA04G0154800, ORGLA04G0154900, ORGLA04G0161500, ORGLA04G0174700, ORGLA04G0175800, ORGLA04G0177500, ORGLA04G0184800, ORGLA04G0189200, ORGLA04G0250900, ORGLA05G0006400, ORGLA05G0024100, ORGLA05G0082100, ORGLA05G0106100, ORGLA05G0114700, ORGLA05G0117200, ORGLA05G0119500, ORGLA05G0153300, ORGLA05G0156900, ORGLA05G0163400, ORGLA05G0213600, ORGLA05G0224100, ORGLA05G0224400, ORGLA05G0239000,
ORGLA06G0005000, ORGLA06G0009400, ORGLA06G0033100, ORGLA06G0058600, ORGLA06G0080200, ORGLA06G0080600, ORGLA06G0086300, ORGLA06G0086900, ORGLA06G0092700, ORGLA06G0106900, ORGLA06G0110500, ORGLA06G0123000, ORGLA06G0128900, ORGLA06G0177800, ORGLA06G0180000, ORGLA06G0186500, ORGLA06G0191600, ORGLA06G0224800, ORGLA06G0233600, ORGLA06G0236700, ORGLA06G0237800, ORGLA06G0248700, ORGLA06G0252100, ORGLA06G0256200, ORGLA06G0279200,
ORGLA07G0016300, ORGLA07G0035300, ORGLA07G0037200, ORGLA07G0037500, ORGLA07G0037600, ORGLA07G0048300, ORGLA07G0049400, ORGLA07G0051900, ORGLA07G0057900, ORGLA07G0064300, ORGLA07G0091500, ORGLA07G0118100, ORGLA07G0139500, ORGLA07G0145300, ORGLA07G0149600, ORGLA07G0154000, ORGLA07G0182100, ORGLA07G0182200, ORGLA07G0183700, ORGLA07G0186600, ORGLA07G0189100, ORGLA07G0190600, ORGLA07G0196400, ORGLA07G0199800, ORGLA07G0203000,
ORGLA07G0223000, ORGLA07G0230000, ORGLA07G0236500, ORGLA07G0237100, ORGLA07G0262100, ORGLA07G0267700, ORGLA08G0002200, ORGLA08G0053300, ORGLA08G0060300, ORGLA08G0061700, ORGLA08G0062900, ORGLA08G0074500, ORGLA08G0084300, ORGLA08G0088300, ORGLA08G0108700, ORGLA08G0111000, ORGLA08G0112200, ORGLA08G0115100, ORGLA08G0127000, ORGLA08G0130700, ORGLA08G0132700, ORGLA08G0144500, ORGLA08G0148500, ORGLA08G0153000, ORGLA08G0186300,
ORGLA08G0190200, ORGLA08G0198800, ORGLA08G0223300, ORGLA09G0013900, ORGLA09G0014400, ORGLA09G0033600, ORGLA09G0062600, ORGLA09G0068600, ORGLA09G0075400, ORGLA09G0091900, ORGLA09G0093700, ORGLA09G0095000, ORGLA09G0108100, ORGLA09G0124500, ORGLA09G0158700, ORGLA09G0161300, ORGLA09G0164600, ORGLA09G0171200, ORGLA09G0183500, ORGLA10G0000700, ORGLA10G0020000, ORGLA10G0026000, ORGLA10G0048600, ORGLA10G0053500, ORGLA10G0053700,
ORGLA10G0091000, ORGLA10G0113700, ORGLA10G0143300, ORGLA10G0164600, ORGLA11G0000900, ORGLA11G0001100, ORGLA11G0002800, ORGLA11G0029500, ORGLA11G0036500, ORGLA11G0044800, ORGLA11G0071800, ORGLA11G0090900, ORGLA11G0096600, ORGLA11G0096800, ORGLA11G0120700, ORGLA11G0123400, ORGLA11G0137200, ORGLA11G0165400, ORGLA11G0188100, ORGLA11G0197600, ORGLA11G0218900, ORGLA12G0015600, ORGLA12G0034800, ORGLA12G0036300, ORGLA12G0054900,
ORGLA12G0059600, ORGLA12G0081700, ORGLA12G0088800, ORGLA12G0094100, ORGLA12G0094600, ORGLA12G0098200, ORGLA12G0105300, ORGLA12G0105500, ORGLA12G0105600, ORGLA12G0118900, ORGLA12G0141700, ORGLA12G0145700, ORGLA12G0157100, ORGLA12G0201700, ORGLA12G0206000, ORGLA12G0207400
